Pathway: Pentose phosphate pathway - Burkholderia cepacia DDS 7H-2
KEGG pathway bced00030
Organism: Burkholderia cepacia DDS 7H-2 (Prokaryotes > Bacteria > Betaproteobacteria > Burkholderia)
Genes are placed on KEGG's reference pathway by orthology. The organism may not use every step.
Class: Metabolism > Carbohydrate metabolism

Pentose phosphate pathway (Pentose phosphate cycle) (module M00004, complete in this genome)
Step 1: beta-D-Glucose 6-phosphate => D-Glucono-1,5-lactone 6-phosphate. beta-D-Glucose 6-phosphate + NADP+ <=> D-Glucono-1,5-lactone 6-phosphate + NADPH + H+ (R02736, EC 1.1.1.363, 1.1.1.49). Catalysed by glucose-6-phosphate 1-dehydrogenase: zwf (DM42_5372), zwf (DM42_874). Alternatively: beta-D-Glucose 6-phosphate + NAD+ <=> D-Glucono-1,5-lactone 6-phosphate + NADH + H+ (R10907, EC 1.1.1.363). Catalysed by glucose-6-phosphate 1-dehydrogenase: zwf.
Step 2: D-Glucono-1,5-lactone 6-phosphate => 6-Phospho-D-gluconate. D-Glucono-1,5-lactone 6-phosphate + H2O <=> 6-Phospho-D-gluconate (R02035, EC 3.1.1.31). Catalysed by 6-phosphogluconolactonase: pgl (DM42_876); 6-phosphogluconolactonase: DM42_2736, DM42_2897.
Step 3: 6-Phospho-D-gluconate => D-Ribulose 5-phosphate. 6-Phospho-D-gluconate + NADP+ <=> D-Ribulose 5-phosphate + CO2 + NADPH + H+ (R01528, EC 1.1.1.44). Catalysed by 6-phosphogluconate dehydrogenase: gnd (DM42_4145). Alternatively: 6-Phospho-D-gluconate + NAD+ <=> D-Ribulose 5-phosphate + CO2 + NADH + H+ (R10221, EC 1.1.1.343). Catalysed by 6-phosphogluconate dehydrogenase: gnd.
Step 4: D-Ribulose 5-phosphate <=> D-Xylulose 5-phosphate (R01529, EC 5.1.3.1). Catalysed by ribulose-phosphate 3-epimerase: rpe (DM42_1307).
Step 5: From the product of step 3: D-Ribulose 5-phosphate <=> D-Ribose 5-phosphate. D-Ribose 5-phosphate <=> D-Ribulose 5-phosphate (R01056, EC 5.3.1.6). Catalysed by ribose 5-phosphate isomerase A: rpiA (DM42_144).
Step 6: D-Ribose 5-phosphate + D-Xylulose 5-phosphate <=> Sedoheptulose 7-phosphate + D-Glyceraldehyde 3-phosphate. Sedoheptulose 7-phosphate + D-Glyceraldehyde 3-phosphate <=> D-Ribose 5-phosphate + D-Xylulose 5-phosphate (R01641, EC 2.2.1.1). Catalysed by transketolase: tkt (DM42_1205).
Step 7: Sedoheptulose 7-phosphate + D-Glyceraldehyde 3-phosphate <=> D-Erythrose 4-phosphate + D-Fructose 6-phosphate (R08575, EC 2.2.1.2). Catalysed by transaldolase: tal (DM42_2723).
Step 8: D-Erythrose 4-phosphate + D-Xylulose 5-phosphate <=> D-Fructose 6-phosphate + D-Glyceraldehyde 3-phosphate. D-Fructose 6-phosphate + D-Glyceraldehyde 3-phosphate <=> D-Erythrose 4-phosphate + D-Xylulose 5-phosphate (R01067, EC 2.2.1.1). Catalysed by transketolase: tkt.
Step 9: D-Fructose 6-phosphate <=> alpha-D-Glucose 6-phosphate. alpha-D-Glucose 6-phosphate <=> D-Fructose 6-phosphate (R13199, EC 5.3.1.9). Catalysed by glucose-6-phosphate isomerase: DM42_3183.
Step 10: alpha-D-Glucose 6-phosphate <=> beta-D-Glucose 6-phosphate (R02739, EC 5.3.1.9). Catalysed by glucose-6-phosphate isomerase: DM42_3183.

Entner-Doudoroff pathway, glucose-6P => glyceraldehyde-3P + pyruvate (module M00008, complete in this genome)
Step 1: beta-D-Glucose 6-phosphate => D-Glucono-1,5-lactone 6-phosphate. Reaction R02736 (zwf), as in step 1 of module M00004.
Step 2: D-Glucono-1,5-lactone 6-phosphate => 6-Phospho-D-gluconate. Reaction R02035 (pgl, DM42_2736, DM42_2897), as in step 2 of module M00004.
Step 3: 6-Phospho-D-gluconate => 2-Dehydro-3-deoxy-6-phospho-D-gluconate. 6-Phospho-D-gluconate <=> 2-Dehydro-3-deoxy-6-phospho-D-gluconate + H2O (R02036, EC 4.2.1.12). Catalysed by phosphogluconate dehydratase: edd (DM42_1182).
Step 4: 2-Dehydro-3-deoxy-6-phospho-D-gluconate <=> D-Glyceraldehyde 3-phosphate + Pyruvate (R05605, EC 4.1.2.14). Catalysed by 2-dehydro-3-deoxyphosphogluconate aldolase / (4S)-4-hydroxy-2-oxoglutarate aldolase: eda (DM42_1181).

Formaldehyde assimilation, ribulose monophosphate pathway (module M00345, partly present)
Step 1: D-Ribulose 5-phosphate + Formaldehyde <=> D-arabino-Hex-3-ulose 6-phosphate. Reaction R05338. No gene is listed for this step.
Step 2: D-arabino-Hex-3-ulose 6-phosphate <=> D-Fructose 6-phosphate. Reaction R05339. No gene is listed for this step.
Step 3: D-Fructose 6-phosphate => D-Fructose 1,6-bisphosphate. ATP + D-Fructose 6-phosphate <=> ADP + D-Fructose 1,6-bisphosphate (R00756, EC 2.7.1.11). Catalysed by 6-phosphofructokinase 2: DM42_4847.
Step 4: D-Fructose 1,6-bisphosphate <=> D-Glyceraldehyde 3-phosphate. D-Fructose 1,6-bisphosphate <=> Glycerone phosphate + D-Glyceraldehyde 3-phosphate (R01068, EC 4.1.2.13). Catalysed by fructose-bisphosphate aldolase, class II: fba (DM42_2443).

Further reactions
* D-Ribose 5-phosphate <=> 5-Phospho-alpha-D-ribose 1-diphosphate. ATP + D-Ribose 5-phosphate <=> AMP + 5-Phospho-alpha-D-ribose 1-diphosphate (R01049, EC 2.7.6.1). Catalysed by ribose-phosphate pyrophosphokinase: prs (DM42_2267), prs (DM42_4900).
* 2-Dehydro-3-deoxy-D-gluconate => 2-Dehydro-3-deoxy-6-phospho-D-gluconate. ATP + 2-Dehydro-3-deoxy-D-gluconate <=> ADP + 2-Dehydro-3-deoxy-6-phospho-D-gluconate (R01541, EC 2.7.1.45). Catalysed by 2-dehydro-3-deoxygluconokinase: DM42_3406, DM42_3457.
* D-Glyceraldehyde 3-phosphate => 3-Phospho-D-glycerate. D-Glyceraldehyde 3-phosphate + NADP+ + H2O <=> 3-Phospho-D-glycerate + NADPH + H+ (R01058, EC 1.2.1.9). Catalysed by glyceraldehyde-3-phosphate dehydrogenase (NADP+): DM42_4652.
* D-Fructose 1,6-bisphosphate => D-Fructose 6-phosphate. D-Fructose 1,6-bisphosphate + H2O <=> D-Fructose 6-phosphate + Orthophosphate (R00762, EC 3.1.3.11). Catalysed by fructose-1,6-bisphosphatase I: DM42_815.
* alpha-D-Glucose 6-phosphate <=> beta-D-Fructose 6-phosphate (R02740, EC 5.3.1.9). Catalysed by glucose-6-phosphate isomerase: DM42_3183.
* D-Gluconic acid => 6-Phospho-D-gluconate. ATP + D-Gluconic acid <=> ADP + 6-Phospho-D-gluconate (R01737, EC 2.7.1.12). Catalysed by gluconokinase: DM42_1179.
* D-Gluconic acid <=> 2-Keto-D-gluconic acid. D-Gluconic acid + NADP+ <=> 2-Keto-D-gluconic acid + NADPH + H+ (R01739, EC 1.1.1.215). Catalysed by glyoxylate/hydroxypyruvate/2-ketogluconate reductase: ghrB (DM42_3459), DM42_722.
* D-Gluconic acid => 2-Keto-D-gluconic acid. D-Gluconic acid + FAD <=> 2-Keto-D-gluconic acid + FADH2 (R01741, EC 1.1.99.3). Catalysed by gluconate 2-dehydrogenase alpha chain: DM42_3730; gluconate 2-dehydrogenase gamma chain: DM42_3731; gluconate 2-dehydrogenase (acceptor) , cytochrome c subunit: DM42_3547, DM42_3729.
* D-Glucose => D-Glucono-1,5-lactone. D-Glucose + Quinone <=> D-Glucono-1,5-lactone + Hydroquinone (R00305, EC 1.1.5.9). Catalysed by glucose dehydrogenase: DM42_6159, DM42_6214.
* D-Glucono-1,5-lactone => D-Gluconic acid. D-Glucono-1,5-lactone + H2O <=> D-Gluconic acid (R01519, EC 3.1.1.17). Catalysed by gluconolactonase: DM42_5386.
* D-Ribose <=> D-Ribose 5-phosphate. ATP + D-Ribose <=> ADP + D-Ribose 5-phosphate (R01051, EC 2.7.1.15). Catalysed by ribokinase: rbsK (DM42_6573), rbsK (DM42_87).
* alpha-D-Ribose 1-phosphate <=> D-Ribose 5-phosphate (R01057, EC 5.4.2.2). Catalysed by phosphomannomutase / phosphoglucomutase: DM42_935.
* 2-Deoxy-D-ribose 5-phosphate <=> D-Glyceraldehyde 3-phosphate. 2-Deoxy-D-ribose 5-phosphate <=> D-Glyceraldehyde 3-phosphate + Acetaldehyde (R01066, EC 4.1.2.4). Catalysed by deoxyribose-phosphate aldolase: deoC (DM42_7287).
* Deoxyribose <=> 2-Deoxy-D-ribose 5-phosphate. 2-Deoxy-D-ribose 5-phosphate + ADP <=> Deoxyribose + ATP (R02750, EC 2.7.1.15, 2.7.1.229). Catalysed by ribokinase: rbsK; deoxyribokinase: rbsK (DM42_7283).

Modules complete in this genome
* Pentose phosphate pathway (Pentose phosphate cycle) (M00004)
* PRPP biosynthesis, ribose-5P => PRPP (M00005)
* Pentose phosphate pathway, oxidative phase, glucose-6P => ribulose-5P (M00006)
* Pentose phosphate pathway, non-oxidative phase, fructose-6P => ribose-5P (M00007)
* Entner-Doudoroff pathway, glucose-6P => glyceraldehyde-3P + pyruvate (M00008)
